DUMP biosynthesis in Bifidobacterium aquikefiri

Class: Pyrimidine metabolism. Proteins placed by automatic annotation (unreviewed entries).

Sub-pathway: dUMP from dCTP
Step 1 of 1: dCTP deaminase (dUMP-forming) (EC 3.5.4.30). Genes: dcd (BAQU_0340, A0A261GAR5)
  dCTP + 2 H2O = dUMP + NH4(+) + diphosphate [RHEA:19205]

Sub-pathway: dUMP from dCTP (dUTP route)
Step 2 of 2: dUTP diphosphatase (EC 3.6.1.23). Genes: dut (BAQU_0817, A0A261G6B5)
  dUTP + H2O = dUMP + diphosphate + H(+) [RHEA:10248]
